Organism: Nocardia huaxiensis. Proteins placed by automatic annotation (unreviewed entries).

Sub-pathway: D-fructose 6-phosphate from N-acetylneuraminate
Step 5 of 5: glucosamine-6-phosphate deaminase (EC 3.5.99.6). Genes: nagB (H0264_27015, A0A7D6V6Q7)
  alpha-D-glucosamine 6-phosphate + H2O = beta-D-fructose 6-phosphate + NH4(+) [RHEA:12172]

Pathway: N-acetylneuraminate degradation (amino-sugar metabolism) in Nocardia huaxiensis.
